Organism: Blautia pseudococcoides. Proteins placed by automatic annotation (unreviewed entries).

Member: glucose-1-phosphate adenylyltransferase (EC 2.7.7.27). Genes: glgC (A4V09_16980, A0A1C7IC83)
  alpha-D-glucose 1-phosphate + ATP + H(+) = ADP-alpha-D-glucose + diphosphate [RHEA:12120]
Member: starch synthase (EC 2.4.1.21). Genes: glgA (A4V09_03810, A0A1C7I5T0)
  [(1->4)-alpha-D-glucosyl](n) + ADP-alpha-D-glucose = [(1->4)-alpha-D-glucosyl](n+1) + ADP + H(+) [RHEA:18189]
Other members. Genes: glgB (A4V09_04235, A0A1C7I619), glgB (A4V09_20795, A0A1C7IE59)

Pathway: glycogen biosynthesis (glycan biosynthesis) in Blautia pseudococcoides.
